Organism: Vaccinium macrocarpon
Source: MapMan bin assignment (PLAZA 5.0)

Condensin I/II complex (3):
vmacro02215, vmacro05694, vmacro06809

Condensin I complex (3):
vmacro07709, vmacro09030, vmacro09345

Condensin II complex (3):
vmacro15212, vmacro15227, vmacro05404

MapMan bin: Cell cycle organisation > mitosis and meiosis > chromatin condensation
Identifier: 13.3.1
Parent bin: Cell cycle organisation > mitosis and meiosis
Child terms with annotated genes: Cell cycle organisation > mitosis and meiosis > chromatin condensation > condensin I/II complex (3); Cell cycle organisation > mitosis and meiosis > chromatin condensation > condensin I complex (3); Cell cycle organisation > mitosis and meiosis > chromatin condensation > condensin II complex (3)
